Organism: Amborella trichopoda
Source: MapMan bin assignment (PLAZA 5.0)

Genes assigned to this bin (2):
- ATR0332G080
- ATR0743G011

MapMan bin: Multi-process regulation > circadian clock system > circadian clock regulator (TIC)
Identifier: 27.1.7
Parent bin: Multi-process regulation > circadian clock system
